Photobacterium_phosphoreum_S20_bc16_testmultiplegenomes (TheMEMOLab/SalmonMicrobialGenomeAtlas_SMGA): Exchange/demand reaction
Organism: Photobacterium phosphoreum
113 reactions and 105 genes.

1. Demand for ATP, Cytosolic (DM_atp_c_)
   ATP + H2O => ADP + H+ + phosphate  (cytosol)

2. DNA replication (dreplication)
   => DNA replication  (cytosol)
   Genes: (Photobacterium_phosphoreum_S20_bc16__testmultiplegenomes.RAST.CDS.2403 or Photobacterium_phosphoreum_S20_bc16__testmultiplegenomes.RAST.CDS.3484) or (Photobacterium_phosphoreum_S20_bc16__testmultiplegenomes.RAST.CDS.1797 and Photobacterium_phosphoreum_S20_bc16__testmultiplegenomes.RAST.CDS.750 and Photobacterium_phosphoreum_S20_bc16__testmultiplegenomes.RAST.CDS.2383 and Photobacterium_phosphoreum_S20_bc16__testmultiplegenomes.RAST.CDS.2434 and Photobacterium_phosphoreum_S20_bc16__testmultiplegenomes.RAST.CDS.2784 and Photobacterium_phosphoreum_S20_bc16__testmultiplegenomes.RAST.CDS.1986 and Photobacterium_phosphoreum_S20_bc16__testmultiplegenomes.RAST.CDS.766 and Photobacterium_phosphoreum_S20_bc16__testmultiplegenomes.RAST.CDS.1800 and Photobacterium_phosphoreum_S20_bc16__testmultiplegenomes.RAST.CDS.1798 and Photobacterium_phosphoreum_S20_bc16__testmultiplegenomes.RAST.CDS.915 and Photobacterium_phosphoreum_S20_bc16__testmultiplegenomes.RAST.CDS.2078) or Photobacterium_phosphoreum_S20_bc16__testmultiplegenomes.RAST.CDS.70 or Photobacterium_phosphoreum_S20_bc16__testmultiplegenomes.RAST.CDS.1284 or Photobacterium_phosphoreum_S20_bc16__testmultiplegenomes.RAST.CDS.1410 or Photobacterium_phosphoreum_S20_bc16__testmultiplegenomes.RAST.CDS.1455

3. Protein biosynthesis (pbiosynthesis)
   => Protein biosynthesis  (cytosol)
   Genes: (Photobacterium_phosphoreum_S20_bc16__testmultiplegenomes.RAST.CDS.2037 and (Photobacterium_phosphoreum_S20_bc16__testmultiplegenomes.RAST.CDS.1392 or Photobacterium_phosphoreum_S20_bc16__testmultiplegenomes.RAST.CDS.1335) and Photobacterium_phosphoreum_S20_bc16__testmultiplegenomes.RAST.CDS.2306 and (Photobacterium_phosphoreum_S20_bc16__testmultiplegenomes.RAST.CDS.3932 or Photobacterium_phosphoreum_S20_bc16__testmultiplegenomes.RAST.CDS.1161) and Photobacterium_phosphoreum_S20_bc16__testmultiplegenomes.RAST.CDS.2292 and Photobacterium_phosphoreum_S20_bc16__testmultiplegenomes.RAST.CDS.2053 and Photobacterium_phosphoreum_S20_bc16__testmultiplegenomes.RAST.CDS.2047 and Photobacterium_phosphoreum_S20_bc16__testmultiplegenomes.RAST.CDS.2367 and Photobacterium_phosphoreum_S20_bc16__testmultiplegenomes.RAST.CDS.2061 and Photobacterium_phosphoreum_S20_bc16__testmultiplegenomes.RAST.CDS.570 and Photobacterium_phosphoreum_S20_bc16__testmultiplegenomes.RAST.CDS.2050 and Photobacterium_phosphoreum_S20_bc16__testmultiplegenomes.RAST.CDS.2065 and Photobacterium_phosphoreum_S20_bc16__testmultiplegenomes.RAST.CDS.1803 and Photobacterium_phosphoreum_S20_bc16__testmultiplegenomes.RAST.CDS.1802 and Photobacterium_phosphoreum_S20_bc16__testmultiplegenomes.RAST.CDS.1411 and Photobacterium_phosphoreum_S20_bc16__testmultiplegenomes.RAST.CDS.2066 and Photobacterium_phosphoreum_S20_bc16__testmultiplegenomes.RAST.CDS.836 and Photobacterium_phosphoreum_S20_bc16__testmultiplegenomes.RAST.CDS.2132 and (Photobacterium_phosphoreum_S20_bc16__testmultiplegenomes.RAST.CDS.2057 or Photobacterium_phosphoreum_S20_bc16__testmultiplegenomes.RAST.CDS.2056) and Photobacterium_phosphoreum_S20_bc16__testmultiplegenomes.RAST.CDS.1626 and Photobacterium_phosphoreum_S20_bc16__testmultiplegenomes.RAST.CDS.2062 and Photobacterium_phosphoreum_S20_bc16__testmultiplegenomes.RAST.CDS.2436 and Photobacterium_phosphoreum_S20_bc16__testmultiplegenomes.RAST.CDS.2043 and Photobacterium_phosphoreum_S20_bc16__testmultiplegenomes.RAST.CDS.3450 and Photobacterium_phosphoreum_S20_bc16__testmultiplegenomes.RAST.CDS.563 and Photobacterium_phosphoreum_S20_bc16__testmultiplegenomes.RAST.CDS.2045 and Photobacterium_phosphoreum_S20_bc16__testmultiplegenomes.RAST.CDS.1538 and Photobacterium_phosphoreum_S20_bc16__testmultiplegenomes.RAST.CDS.1489 and Photobacterium_phosphoreum_S20_bc16__testmultiplegenomes.RAST.CDS.1625 and Photobacterium_phosphoreum_S20_bc16__testmultiplegenomes.RAST.CDS.869 and Photobacterium_phosphoreum_S20_bc16__testmultiplegenomes.RAST.CDS.635 and (Photobacterium_phosphoreum_S20_bc16__testmultiplegenomes.RAST.CDS.3798 or Photobacterium_phosphoreum_S20_bc16__testmultiplegenomes.RAST.CDS.2012) and Photobacterium_phosphoreum_S20_bc16__testmultiplegenomes.RAST.CDS.2044 and Photobacterium_phosphoreum_S20_bc16__testmultiplegenomes.RAST.CDS.2059 and Photobacterium_phosphoreum_S20_bc16__testmultiplegenomes.RAST.CDS.2060 and Photobacterium_phosphoreum_S20_bc16__testmultiplegenomes.RAST.CDS.1453 and Photobacterium_phosphoreum_S20_bc16__testmultiplegenomes.RAST.CDS.1490 and Photobacterium_phosphoreum_S20_bc16__testmultiplegenomes.RAST.CDS.1987 and Photobacterium_phosphoreum_S20_bc16__testmultiplegenomes.RAST.CDS.2303 and Photobacterium_phosphoreum_S20_bc16__testmultiplegenomes.RAST.CDS.2038 and Photobacterium_phosphoreum_S20_bc16__testmultiplegenomes.RAST.CDS.821 and Photobacterium_phosphoreum_S20_bc16__testmultiplegenomes.RAST.CDS.1072 and Photobacterium_phosphoreum_S20_bc16__testmultiplegenomes.RAST.CDS.2064 and Photobacterium_phosphoreum_S20_bc16__testmultiplegenomes.RAST.CDS.1744 and Photobacterium_phosphoreum_S20_bc16__testmultiplegenomes.RAST.CDS.1934 and Photobacterium_phosphoreum_S20_bc16__testmultiplegenomes.RAST.CDS.2052 and Photobacterium_phosphoreum_S20_bc16__testmultiplegenomes.RAST.CDS.1539 and Photobacterium_phosphoreum_S20_bc16__testmultiplegenomes.RAST.CDS.2067 and Photobacterium_phosphoreum_S20_bc16__testmultiplegenomes.RAST.CDS.2051 and Photobacterium_phosphoreum_S20_bc16__testmultiplegenomes.RAST.CDS.2748 and Photobacterium_phosphoreum_S20_bc16__testmultiplegenomes.RAST.CDS.1319 and Photobacterium_phosphoreum_S20_bc16__testmultiplegenomes.RAST.CDS.2058 and Photobacterium_phosphoreum_S20_bc16__testmultiplegenomes.RAST.CDS.2773 and Photobacterium_phosphoreum_S20_bc16__testmultiplegenomes.RAST.CDS.2759 and Photobacterium_phosphoreum_S20_bc16__testmultiplegenomes.RAST.CDS.2054 and Photobacterium_phosphoreum_S20_bc16__testmultiplegenomes.RAST.CDS.1295 and Photobacterium_phosphoreum_S20_bc16__testmultiplegenomes.RAST.CDS.2055 and Photobacterium_phosphoreum_S20_bc16__testmultiplegenomes.RAST.CDS.2041 and Photobacterium_phosphoreum_S20_bc16__testmultiplegenomes.RAST.CDS.2046 and Photobacterium_phosphoreum_S20_bc16__testmultiplegenomes.RAST.CDS.1322 and Photobacterium_phosphoreum_S20_bc16__testmultiplegenomes.RAST.CDS.2049 and Photobacterium_phosphoreum_S20_bc16__testmultiplegenomes.RAST.CDS.2131 and Photobacterium_phosphoreum_S20_bc16__testmultiplegenomes.RAST.CDS.2069 and Photobacterium_phosphoreum_S20_bc16__testmultiplegenomes.RAST.CDS.2048 and Photobacterium_phosphoreum_S20_bc16__testmultiplegenomes.RAST.CDS.1541 and Photobacterium_phosphoreum_S20_bc16__testmultiplegenomes.RAST.CDS.2042 and Photobacterium_phosphoreum_S20_bc16__testmultiplegenomes.RAST.CDS.1933 and Photobacterium_phosphoreum_S20_bc16__testmultiplegenomes.RAST.CDS.1792 and Photobacterium_phosphoreum_S20_bc16__testmultiplegenomes.RAST.CDS.567 and Photobacterium_phosphoreum_S20_bc16__testmultiplegenomes.RAST.CDS.562 and Photobacterium_phosphoreum_S20_bc16__testmultiplegenomes.RAST.CDS.568) or Photobacterium_phosphoreum_S20_bc16__testmultiplegenomes.RAST.CDS.2385 or (Photobacterium_phosphoreum_S20_bc16__testmultiplegenomes.RAST.CDS.73 or Photobacterium_phosphoreum_S20_bc16__testmultiplegenomes.RAST.CDS.74) or Photobacterium_phosphoreum_S20_bc16__testmultiplegenomes.RAST.CDS.1627 or Photobacterium_phosphoreum_S20_bc16__testmultiplegenomes.RAST.CDS.1624

4. RNA transcription (rtranscription)
   => RNA transcription  (cytosol)
   Genes: Photobacterium_phosphoreum_S20_bc16__testmultiplegenomes.RAST.CDS.1791 and Photobacterium_phosphoreum_S20_bc16__testmultiplegenomes.RAST.CDS.2586 and Photobacterium_phosphoreum_S20_bc16__testmultiplegenomes.RAST.CDS.1456 and (Photobacterium_phosphoreum_S20_bc16__testmultiplegenomes.RAST.CDS.1623 or Photobacterium_phosphoreum_S20_bc16__testmultiplegenomes.RAST.CDS.1622) and Photobacterium_phosphoreum_S20_bc16__testmultiplegenomes.RAST.CDS.1299 and (Photobacterium_phosphoreum_S20_bc16__testmultiplegenomes.RAST.CDS.1622 or Photobacterium_phosphoreum_S20_bc16__testmultiplegenomes.RAST.CDS.1623) and Photobacterium_phosphoreum_S20_bc16__testmultiplegenomes.RAST.CDS.2269 and Photobacterium_phosphoreum_S20_bc16__testmultiplegenomes.RAST.CDS.2068

Boundary reactions, cytosol, leaves the system: 5-deoxyribose; KDO(2)-lipid IV(A) with laurate.

Boundary reactions, cytosol, both ways: 4,5-dihydroxy-2,3-pentanedione; Produced biomass.

Boundary reactions, extracellular space, both ways: 1,5-Diaminopentane; 4-Aminobutanoate; Acetate; Acetaldehyde; N-acetyl-D-glucosamine; Adenosylcobalamin; 2-Oxoglutarate; D-alanine; L-alanine; D-Alanyl-D-alanine; Arbutin; L-arginine; L-aspartate; Biotin; calcium(2+); Cob(I)alamin; Cadmium; L-cysteinylglycine; Choline; N,N-diacetylchitobiose; Citrate; Chloride; Carbon dioxide; Co2+; Cu2+; Deoxycytidine; Ethanol; Fe2+; Fe3+; Formate; D-Fructose; L-Fucose 1-phosphate; Fumarate; D-Glucose 6-phosphate; D-Galactose; galactitol; D-Glucosamine; glycolaldehyde; D-glucose; L-glutamate; glycine betaine; Glycerol; Glycerol 3-phosphate; Gly-Cys; proton; Water; Hexadecanoate (n-C16:0); Hg2+; Hypoxanthine; L-isoleucine; potassium; D-lactate; L-lactate; L-lysine; L-malate; Maltose; Maltohexaose; maltotriose; D-Mannose; D-Mannose 6-phosphate; D-Methionine; L-methionine; L-methionine-R-sulfoxide; L-Methionine Sulfoxide; magnesium; Mn2+; D-Mannitol; Nitrous oxide; Sodium; Ammonium; nickel; NMN; Nitric oxide; O2; octadecanoate (n-C18:0); Ornithine; oxalate(2-); Lead; L-phenylalanine; Protoheme; hydrogenphosphate; (R)-Pantothenate; Diphosphate; Phenylpropanoate; L-proline; Putrescine; D-ribose; Riboflavin; Salicin; D-glucitol; L-serine; Siroheme; sulfate; Spermidine; Succinate; Sucrose; Thiamin; Trehalose; L-tryptophan; tetradecanoate (n-C14:0); L-tyrosine; uracil; L-valine; Xanthine; Zinc.

Genes: Photobacterium_phosphoreum_S20_bc16__testmultiplegenomes.RAST.CDS.2403, Photobacterium_phosphoreum_S20_bc16__testmultiplegenomes.RAST.CDS.3484, Photobacterium_phosphoreum_S20_bc16__testmultiplegenomes.RAST.CDS.1797, Photobacterium_phosphoreum_S20_bc16__testmultiplegenomes.RAST.CDS.750, Photobacterium_phosphoreum_S20_bc16__testmultiplegenomes.RAST.CDS.2383, Photobacterium_phosphoreum_S20_bc16__testmultiplegenomes.RAST.CDS.2434, Photobacterium_phosphoreum_S20_bc16__testmultiplegenomes.RAST.CDS.2784, Photobacterium_phosphoreum_S20_bc16__testmultiplegenomes.RAST.CDS.1986, Photobacterium_phosphoreum_S20_bc16__testmultiplegenomes.RAST.CDS.766, Photobacterium_phosphoreum_S20_bc16__testmultiplegenomes.RAST.CDS.1800, Photobacterium_phosphoreum_S20_bc16__testmultiplegenomes.RAST.CDS.1798, Photobacterium_phosphoreum_S20_bc16__testmultiplegenomes.RAST.CDS.915, Photobacterium_phosphoreum_S20_bc16__testmultiplegenomes.RAST.CDS.2078, Photobacterium_phosphoreum_S20_bc16__testmultiplegenomes.RAST.CDS.70, Photobacterium_phosphoreum_S20_bc16__testmultiplegenomes.RAST.CDS.1284, Photobacterium_phosphoreum_S20_bc16__testmultiplegenomes.RAST.CDS.1410, Photobacterium_phosphoreum_S20_bc16__testmultiplegenomes.RAST.CDS.1455, Photobacterium_phosphoreum_S20_bc16__testmultiplegenomes.RAST.CDS.2037, Photobacterium_phosphoreum_S20_bc16__testmultiplegenomes.RAST.CDS.1392, Photobacterium_phosphoreum_S20_bc16__testmultiplegenomes.RAST.CDS.1335, Photobacterium_phosphoreum_S20_bc16__testmultiplegenomes.RAST.CDS.2306, Photobacterium_phosphoreum_S20_bc16__testmultiplegenomes.RAST.CDS.3932, Photobacterium_phosphoreum_S20_bc16__testmultiplegenomes.RAST.CDS.1161, Photobacterium_phosphoreum_S20_bc16__testmultiplegenomes.RAST.CDS.2292, Photobacterium_phosphoreum_S20_bc16__testmultiplegenomes.RAST.CDS.2053, Photobacterium_phosphoreum_S20_bc16__testmultiplegenomes.RAST.CDS.2047, Photobacterium_phosphoreum_S20_bc16__testmultiplegenomes.RAST.CDS.2367, Photobacterium_phosphoreum_S20_bc16__testmultiplegenomes.RAST.CDS.2061, Photobacterium_phosphoreum_S20_bc16__testmultiplegenomes.RAST.CDS.570, Photobacterium_phosphoreum_S20_bc16__testmultiplegenomes.RAST.CDS.2050, Photobacterium_phosphoreum_S20_bc16__testmultiplegenomes.RAST.CDS.2065, Photobacterium_phosphoreum_S20_bc16__testmultiplegenomes.RAST.CDS.1803, Photobacterium_phosphoreum_S20_bc16__testmultiplegenomes.RAST.CDS.1802, Photobacterium_phosphoreum_S20_bc16__testmultiplegenomes.RAST.CDS.1411, Photobacterium_phosphoreum_S20_bc16__testmultiplegenomes.RAST.CDS.2066, Photobacterium_phosphoreum_S20_bc16__testmultiplegenomes.RAST.CDS.836, Photobacterium_phosphoreum_S20_bc16__testmultiplegenomes.RAST.CDS.2132, Photobacterium_phosphoreum_S20_bc16__testmultiplegenomes.RAST.CDS.2057, Photobacterium_phosphoreum_S20_bc16__testmultiplegenomes.RAST.CDS.2056, Photobacterium_phosphoreum_S20_bc16__testmultiplegenomes.RAST.CDS.1626, Photobacterium_phosphoreum_S20_bc16__testmultiplegenomes.RAST.CDS.2062, Photobacterium_phosphoreum_S20_bc16__testmultiplegenomes.RAST.CDS.2436, Photobacterium_phosphoreum_S20_bc16__testmultiplegenomes.RAST.CDS.2043, Photobacterium_phosphoreum_S20_bc16__testmultiplegenomes.RAST.CDS.3450, Photobacterium_phosphoreum_S20_bc16__testmultiplegenomes.RAST.CDS.563, Photobacterium_phosphoreum_S20_bc16__testmultiplegenomes.RAST.CDS.2045, Photobacterium_phosphoreum_S20_bc16__testmultiplegenomes.RAST.CDS.1538, Photobacterium_phosphoreum_S20_bc16__testmultiplegenomes.RAST.CDS.1489, Photobacterium_phosphoreum_S20_bc16__testmultiplegenomes.RAST.CDS.1625, Photobacterium_phosphoreum_S20_bc16__testmultiplegenomes.RAST.CDS.869, Photobacterium_phosphoreum_S20_bc16__testmultiplegenomes.RAST.CDS.635, Photobacterium_phosphoreum_S20_bc16__testmultiplegenomes.RAST.CDS.3798, Photobacterium_phosphoreum_S20_bc16__testmultiplegenomes.RAST.CDS.2012, Photobacterium_phosphoreum_S20_bc16__testmultiplegenomes.RAST.CDS.2044, Photobacterium_phosphoreum_S20_bc16__testmultiplegenomes.RAST.CDS.2059, Photobacterium_phosphoreum_S20_bc16__testmultiplegenomes.RAST.CDS.2060, Photobacterium_phosphoreum_S20_bc16__testmultiplegenomes.RAST.CDS.1453, Photobacterium_phosphoreum_S20_bc16__testmultiplegenomes.RAST.CDS.1490, Photobacterium_phosphoreum_S20_bc16__testmultiplegenomes.RAST.CDS.1987, Photobacterium_phosphoreum_S20_bc16__testmultiplegenomes.RAST.CDS.2303, Photobacterium_phosphoreum_S20_bc16__testmultiplegenomes.RAST.CDS.2038, Photobacterium_phosphoreum_S20_bc16__testmultiplegenomes.RAST.CDS.821, Photobacterium_phosphoreum_S20_bc16__testmultiplegenomes.RAST.CDS.1072, Photobacterium_phosphoreum_S20_bc16__testmultiplegenomes.RAST.CDS.2064, Photobacterium_phosphoreum_S20_bc16__testmultiplegenomes.RAST.CDS.1744, Photobacterium_phosphoreum_S20_bc16__testmultiplegenomes.RAST.CDS.1934, Photobacterium_phosphoreum_S20_bc16__testmultiplegenomes.RAST.CDS.2052, Photobacterium_phosphoreum_S20_bc16__testmultiplegenomes.RAST.CDS.1539, Photobacterium_phosphoreum_S20_bc16__testmultiplegenomes.RAST.CDS.2067, Photobacterium_phosphoreum_S20_bc16__testmultiplegenomes.RAST.CDS.2051, Photobacterium_phosphoreum_S20_bc16__testmultiplegenomes.RAST.CDS.2748, Photobacterium_phosphoreum_S20_bc16__testmultiplegenomes.RAST.CDS.1319, Photobacterium_phosphoreum_S20_bc16__testmultiplegenomes.RAST.CDS.2058, Photobacterium_phosphoreum_S20_bc16__testmultiplegenomes.RAST.CDS.2773, Photobacterium_phosphoreum_S20_bc16__testmultiplegenomes.RAST.CDS.2759, Photobacterium_phosphoreum_S20_bc16__testmultiplegenomes.RAST.CDS.2054, Photobacterium_phosphoreum_S20_bc16__testmultiplegenomes.RAST.CDS.1295, Photobacterium_phosphoreum_S20_bc16__testmultiplegenomes.RAST.CDS.2055, Photobacterium_phosphoreum_S20_bc16__testmultiplegenomes.RAST.CDS.2041, Photobacterium_phosphoreum_S20_bc16__testmultiplegenomes.RAST.CDS.2046, Photobacterium_phosphoreum_S20_bc16__testmultiplegenomes.RAST.CDS.1322, Photobacterium_phosphoreum_S20_bc16__testmultiplegenomes.RAST.CDS.2049, Photobacterium_phosphoreum_S20_bc16__testmultiplegenomes.RAST.CDS.2131, Photobacterium_phosphoreum_S20_bc16__testmultiplegenomes.RAST.CDS.2069, Photobacterium_phosphoreum_S20_bc16__testmultiplegenomes.RAST.CDS.2048, Photobacterium_phosphoreum_S20_bc16__testmultiplegenomes.RAST.CDS.1541, Photobacterium_phosphoreum_S20_bc16__testmultiplegenomes.RAST.CDS.2042, Photobacterium_phosphoreum_S20_bc16__testmultiplegenomes.RAST.CDS.1933, Photobacterium_phosphoreum_S20_bc16__testmultiplegenomes.RAST.CDS.1792, Photobacterium_phosphoreum_S20_bc16__testmultiplegenomes.RAST.CDS.567, Photobacterium_phosphoreum_S20_bc16__testmultiplegenomes.RAST.CDS.562, Photobacterium_phosphoreum_S20_bc16__testmultiplegenomes.RAST.CDS.568, Photobacterium_phosphoreum_S20_bc16__testmultiplegenomes.RAST.CDS.2385, Photobacterium_phosphoreum_S20_bc16__testmultiplegenomes.RAST.CDS.73, Photobacterium_phosphoreum_S20_bc16__testmultiplegenomes.RAST.CDS.74, Photobacterium_phosphoreum_S20_bc16__testmultiplegenomes.RAST.CDS.1627, Photobacterium_phosphoreum_S20_bc16__testmultiplegenomes.RAST.CDS.1624, Photobacterium_phosphoreum_S20_bc16__testmultiplegenomes.RAST.CDS.1791, Photobacterium_phosphoreum_S20_bc16__testmultiplegenomes.RAST.CDS.2586, Photobacterium_phosphoreum_S20_bc16__testmultiplegenomes.RAST.CDS.1456, Photobacterium_phosphoreum_S20_bc16__testmultiplegenomes.RAST.CDS.1623, Photobacterium_phosphoreum_S20_bc16__testmultiplegenomes.RAST.CDS.1622, Photobacterium_phosphoreum_S20_bc16__testmultiplegenomes.RAST.CDS.1299, Photobacterium_phosphoreum_S20_bc16__testmultiplegenomes.RAST.CDS.2269, Photobacterium_phosphoreum_S20_bc16__testmultiplegenomes.RAST.CDS.2068